Pathway: Sulfur relay system - Oceanihabitans sp. IOP_32
KEGG pathway oci04122
Organism: Oceanihabitans sp. IOP_32 (Prokaryotes > Bacteria > Bacteroidota > Oceanihabitans)
Genes are placed on KEGG's reference pathway by orthology. The organism may not use every step.
Only part of this genome's gene assignments is listed here.
Class: Genetic Information Processing > Folding, sorting and degradation

Ubiquitin and ubiquitin-like proteins (Ubls) are signalling messengers that control many cellular functions, such as cell proliferation, apoptosis, and DNA repair. It is suggested that Ub-protein modification evolved from prokaryotic sulfurtransfer systems. Molybdenum cofactor (Moco) and thiamin are sulfur-containing cofactors whose biosynthesis includes a key sulfur transfer step that uses unique sulfur carrier proteins, MoaD and ThiS. Ubiquitin, MoaD, and ThiS are all structurally related proteins whose C-termini are activated through adenylation by homologous E1-like enzymes. s2T biosynthesis may share similar chemistry with Moco and thiamin synthesis. In Saccharomyces cerevisiae, Urm1 and Uba4 function as part of a ubl protein conjugation system, though they have sequence homology to bacterial sulfur-transfer enzymes and the ability to function in sulfur transfer.

Interactions and regulation (reference wiring, genes placed by orthology):
* Key: -> activation, -| inhibition, => induced expression, =| repressed expression, --- binding, -+- dissociation, ..> indirect effect, -/- lost interaction, ... state change.
* FEZ18_12025 [iscS] -> FEZ18_01055 [TST]

Genes:
* mnmA (FEZ18_10995): tRNA 2-thiouridine(34) synthase MnmA [K00566; EC 2.8.1.13]
* FEZ18_01055: sulfurtransferase [K01011; EC 2.8.1.1, 2.8.1.2]
* FEZ18_12025: cysteine desulfurase [K04487; EC 2.8.1.7]
